Pectin degradation in Limosilactobacillus albertensis

Class: Glycan metabolism. Proteins placed by automatic annotation (unreviewed entries).

Sub-pathway: 2-dehydro-3-deoxy-D-gluconate from pectin
Step 4 of 5: 5-dehydro-4-deoxy-D-glucuronate isomerase (EC 5.3.1.17). Genes: kduI (H5S40_05695, A0A7W3Y8G4)
  5-dehydro-4-deoxy-D-glucuronate = 3-deoxy-D-glycero-2,5-hexodiulosonate [RHEA:23896]
